Pathway: Nicotinate and nicotinamide metabolism - Nitrosospira sp. NRS527
KEGG pathway niz00760
Organism: Nitrosospira sp. NRS527 (Prokaryotes > Bacteria > Betaproteobacteria > Nitrosospira)
Genes are placed on KEGG's reference pathway by orthology. The organism may not use every step.
Class: Metabolism > Metabolism of cofactors and vitamins

NAD biosynthesis, aspartate => quinolinate => NAD (module M00115, partly present)
1) L-Aspartate => Iminoaspartate. L-Aspartate + Oxygen <=> Iminoaspartate + Hydrogen peroxide (R00481, EC 1.4.3.16). Catalysed by L-aspartate oxidase: NNRS527_01966.
2) Iminoaspartate => Quinolinate. Quinolinate + 2 H2O + Orthophosphate <=> Iminoaspartate + Glycerone phosphate (R04292, EC 2.5.1.72). Catalysed by quinolinate synthase: NNRS527_00604.
3) Quinolinate => Nicotinate D-ribonucleotide. Nicotinate D-ribonucleotide + Diphosphate + CO2 <=> Quinolinate + 5-Phospho-alpha-D-ribose 1-diphosphate (R03348, EC 2.4.2.19). Catalysed by nicotinate-nucleotide pyrophosphorylase (carboxylating): NNRS527_01755.
4) Nicotinate D-ribonucleotide <=> Deamino-NAD+. Reaction R03005. No gene is listed for this step.
5) Deamino-NAD+ => NAD+. ATP + Deamino-NAD+ + Ammonia <=> AMP + Diphosphate + NAD+ (R00189, EC 6.3.1.5). Catalysed by NAD+ synthase: NNRS527_02763.

Further reactions
* Succinate semialdehyde => Succinate. Succinate semialdehyde + NAD+ + H2O <=> Succinate + NADH + H+ (R00713, EC 1.2.1.16). Catalysed by succinate-semialdehyde dehydrogenase / glutarate-semialdehyde dehydrogenase: NNRS527_02666.
* Succinate semialdehyde => Succinate. Succinate semialdehyde + NADP+ + H2O <=> Succinate + NADPH + H+ (R00714, EC 1.2.1.16, 1.2.1.79). Catalysed by succinate-semialdehyde dehydrogenase / glutarate-semialdehyde dehydrogenase: NNRS527_02666.
* Nicotinate D-ribonucleotide <=> Nicotinate. Nicotinate D-ribonucleotide + Diphosphate + ADP + Orthophosphate <=> Nicotinate + 5-Phospho-alpha-D-ribose 1-diphosphate + ATP + H2O + H+ (R01724, EC 6.3.4.21). Catalysed by nicotinate phosphoribosyltransferase: NNRS527_00924.
* Nicotinate D-ribonucleotide => Nicotinate D-ribonucleoside. Nicotinate D-ribonucleotide + H2O <=> Nicotinate D-ribonucleoside + Orthophosphate (R03346, EC 3.1.3.5). Catalysed by 5'/3'-nucleotidase: NNRS527_00472.
* Nicotinamide => Nicotinate. Nicotinamide + H2O <=> Nicotinate + Ammonia (R01268, EC 3.5.1.19). Catalysed by nicotinamidase/pyrazinamidase: NNRS527_00923.
* NAD+ => NADP+. ATP + NAD+ <=> ADP + NADP+ (R00104, EC 2.7.1.23). Catalysed by NAD+ kinase: NNRS527_02608.
* NAD+ <=> NADP+. NADPH + NAD+ + H+ <=> NADP+ + NADH + H+ (R13176, EC 7.1.1.1). Catalysed by proton-translocating NAD(P)+ transhydrogenase subunit alpha: NNRS527_01191, NNRS527_01192; proton-translocating NAD(P)+ transhydrogenase subunit beta: NNRS527_01193.
* Nicotinamide D-ribonucleotide => Nicotinate D-ribonucleotide. Nicotinamide D-ribonucleotide + H2O <=> Nicotinate D-ribonucleotide + Ammonia (R02322, EC 3.5.1.42). Catalysed by nicotinamide-nucleotide amidase: NNRS527_00016.
* Nicotinamide D-ribonucleotide => Nicotinamide-beta-riboside. Nicotinamide D-ribonucleotide + H2O <=> Nicotinamide-beta-riboside + Orthophosphate (R02323, EC 3.1.3.5). Catalysed by 5'/3'-nucleotidase: NNRS527_00472.
